A KEGG organism pathway
Organism: Chlamydia caviae (Prokaryotes > Bacteria > Chlamydiota > Chlamydia)
Derived from the reference map by orthology, which does not show that the pathway is active here.

Reactions
Nicotinate D-ribonucleotide => Nicotinate D-ribonucleoside. Nicotinate D-ribonucleotide + H2O <=> Nicotinate D-ribonucleoside + Orthophosphate (R03346, EC 3.1.3.5). Catalysed by 5'/3'-nucleotidase: CCA_00519, CCA_00520.
Nicotinamide D-ribonucleotide => Nicotinamide-beta-riboside. Nicotinamide D-ribonucleotide + H2O <=> Nicotinamide-beta-riboside + Orthophosphate (R02323, EC 3.1.3.5). Catalysed by 5'/3'-nucleotidase: CCA_00519, CCA_00520.

This pathway is Nicotinate and nicotinamide metabolism - Chlamydia caviae.
KEGG pathway cca00760
Class: Metabolism > Metabolism of cofactors and vitamins
